Transport reactions in Bos taurus (part 18 of 20)
Subsystem of 9913 (GEMsforTrophicLevels), a genome-scale metabolic model of Bos taurus. It holds 4164 reactions and 645 genes.

reaction | equation | compartment | EC | gene rule | PMID
GALGLUSIDEtg2: Lactosylceramide Endocytosis | Galactosyl Glucosyl Ceramide [extracellular] → Galactosyl Glucosyl Ceramide [Golgi apparatus] | several | - | - | -
GALGLUSIDEtl2: Lactosylceramide Endocytosis | Galactosyl Glucosyl Ceramide [extracellular] → Galactosyl Glucosyl Ceramide [lysosome] | several | - | - | -
GD3tg: Ganglioside Gd3 Endocytosis | GD3 [extracellular] → GD3 [Golgi apparatus] | several | - | - | -
GD3tl: Ganglioside Gd3 Endocytosis | GD3 [extracellular] → GD3 [lysosome] | several | - | - | -
GD3tlc: Transport of Gd3, Lysosomal | GD3 [lysosome] → GD3 [cytosol] | several | - | - | -
GD3tm: Transport of Gd3, Mitochondrial | GD3 [cytosol] → GD3 [mitochondria] | several | - | - | -
GM1tg: Ganglioside Gm1 Endocytosis | Ganglioside Gm1 [extracellular] → Ganglioside Gm1 [Golgi apparatus] | several | - | - | -
GM1tl: Ganglioside Gm1 Endocytosis | Ganglioside Gm1 [extracellular] → Ganglioside Gm1 [lysosome] | several | - | - | -
GM2tg: Ganglioside Gm2 Endocytosis | GM2 [extracellular] → GM2 [Golgi apparatus] | several | - | - | -
GM2tl: Ganglioside Gm2 Endocytosis | GM2 [extracellular] → GM2 [lysosome] | several | - | - | -
NH4tr: Ammonia Er Transport, Diffusion | NH4+ [cytosol] ⇌ NH4+ [endoplasmic reticulum] | several | - | - | -
WHTSTSTERONEtr: Omega Hydroxy Testosterone Transport | 19-hydroxytestosterone [cytosol] ⇌ 19-hydroxytestosterone [endoplasmic reticulum] | several | - | - | -
UDPGALt2n: UDPgalactose Transport (Nuclear) | UDP-galactose [cytosol] → UDP-galactose [nucleus] | several | - | - | -
UDPGALt2r: UDPgalactose Transport, Endoplasmatic Reticulum | UDP-galactose [cytosol] → UDP-galactose [endoplasmic reticulum] | several | - | - | -
TETTET6COAtm: Fatty Acid Intracellular Transport, Mitochondrial | (9Z,12Z,15Z,18Z)-tetracosatetraenoyl-CoA [cytosol] ⇌ (9Z,12Z,15Z,18Z)-tetracosatetraenoyl-CoA [mitochondria] | several | - | - | -
TETPENT6COAtm: Fatty Acid Intracellular Transport, Mitochondrial | (6Z,9Z,12Z,15Z,18Z)-tetracosapentaenoyl-CoA [cytosol] ⇌ (6Z,9Z,12Z,15Z,18Z)-tetracosapentaenoyl-CoA [mitochondria] | several | - | - | -
TETPENT3COAtm: Fatty Acid Intracellular Transport, Mitochondrial | (9Z,12Z,15Z,18Z,21Z)-tetracosapentaenoyl-CoA [cytosol] ⇌ (9Z,12Z,15Z,18Z,21Z)-tetracosapentaenoyl-CoA [mitochondria] | several | - | - | -
PHCRMtg: Phytoceramide Transport, Golgi Apparatus | Phytoceramide [cytosol] → Phytoceramide [Golgi apparatus] | several | - | - | -
PHCRMter: Phytoceramide Transport, Endoplasmatic Reticulum | Phytoceramide [cytosol] → Phytoceramide [endoplasmic reticulum] | several | - | - | -
SPHINGStn: Sphingosine Intracellular Transport | sphingosine [cytosol] ⇌ sphingosine [nucleus] | several | - | - | -
SPHINGStg: Sphingosine Intracellular Transport | sphingosine [cytosol] ⇌ sphingosine [Golgi apparatus] | several | - | - | -
DHCRMtg: Dihydroceramide Transport, Golgi Apparatus | dihydroceramide pool [cytosol] → dihydroceramide pool [Golgi apparatus] | several | - | - | -
DHCRMter: Dihydroceramide Transport, Endoplasmatic Reticulum | dihydroceramide pool [cytosol] → dihydroceramide pool [endoplasmic reticulum] | several | - | - | -
PHSPHINGStg: Phytosphingosine Transport, from Golgi to Cytosol (Flippase?) | phytosphingosine [Golgi apparatus] → phytosphingosine [cytosol] | several | - | - | -
PHSPHINGStr: Phytosphingosine Transport, from Er to Cytosol (Flippase?) | phytosphingosine [endoplasmic reticulum] → phytosphingosine [cytosol] | several | - | - | -
34DHPEt: Transport of 3, 4-Dihydroxyphenylethanol via Passive Diffusion | 3,4-Dihydroxyphenylethanol [extracellular] ⇌ 3,4-Dihydroxyphenylethanol [cytosol] | several | - | - | -
GALSIDEter: Galactocerebroside Intracellular Transport | D-galactosyl-N-acylsphingosine [cytosol] ⇌ D-galactosyl-N-acylsphingosine [endoplasmic reticulum] | several | - | - | -
GALSIDEtn: Galactocerebroside Intracellular Transport | D-galactosyl-N-acylsphingosine [cytosol] ⇌ D-galactosyl-N-acylsphingosine [nucleus] | several | - | - | -
CERT1tn: Ceramide Transport Protei | ceramide pool [cytosol] ⇌ ceramide pool [nucleus] | several | - | - | -
GD1Atg: Transport of Gd1A | GD1a [Golgi apparatus] → GD1a [cytosol] | several | - | - | -
GD1Atn: Transport of Gd1A | GD1a [cytosol] → GD1a [nucleus] | several | - | - | -
ATPtg: ADP/ATP Transporter, Golgi | ADP [Golgi apparatus] + ATP [cytosol] → ADP [cytosol] + ATP [Golgi apparatus] | several | - | - | -
GD1Btl: Transport of Gd1B | GD1b [cytosol] ⇌ GD1b [lysosome] | several | - | - | -
PAPtl: Adenosine 3', 5'-Bisphosphate Lysosome Transport | PAP [lysosome] → PAP [cytosol] | several | - | - | -
CA24Gte: Glucuronidated bile acid excretion (CA-24G) | ATP [cytosol] + H2O [cytosol] + Cholic acid-24glucuronide, CA-24G [cytosol] → ADP [cytosol] + H+ [cytosol] + Pi [cytosol] + Cholic acid-24glucuronide, CA-24G [extracellular] | several | - | ABCC2 or ABCG2 or ABCC3 | 10529008, 25210150
CA24Gtr: Glucuronidated Compound Transport (CA-24G) | Cholic acid-24glucuronide, CA-24G [cytosol] ⇌ Cholic acid-24glucuronide, CA-24G [endoplasmic reticulum] | several | - | - | -
CDCA24Gte: Glucuronidated bile acid excretion (CDCA-24G) | ATP [cytosol] + H2O [cytosol] + Chenodeoxycholic acid-24glucuronide, CDCA-24G [cytosol] → ADP [cytosol] + H+ [cytosol] + Pi [cytosol] + Chenodeoxycholic acid-24glucuronide, CDCA-24G [extracellular] | several | - | ABCC2 or ABCG2 or ABCC3 or ABCB11 | 10529008, 25210150
CDCA24Gtr: Glucuronidated Compound Transport (CDCA-24G) | Chenodeoxycholic acid-24glucuronide, CDCA-24G [cytosol] ⇌ Chenodeoxycholic acid-24glucuronide, CDCA-24G [endoplasmic reticulum] | several | - | - | -
CDCA3Gte: Glucuronidated bile acid excretion (CDCA-3G) | ATP [cytosol] + H2O [cytosol] + Chenodeoxycholic acid-3glucuronide, CDCA-3G [cytosol] → ADP [cytosol] + H+ [cytosol] + Pi [cytosol] + Chenodeoxycholic acid-3glucuronide, CDCA-3G [extracellular] | several | - | ABCC2 or ABCG2 or ABCC3 or ABCB11 | 10529008, 25210150
CDCA3Gtr: Glucuronidated Compound Transport (CDCA-3G) | Chenodeoxycholic acid-3glucuronide, CDCA-3G [cytosol] ⇌ Chenodeoxycholic acid-3glucuronide, CDCA-3G [endoplasmic reticulum] | several | - | - | -
DCA24Gte: Glucuronidated bile acid excretion (DCA-24g) | ATP [cytosol] + H2O [cytosol] + Deoxycholic acid-24glucuronide, CDA-24G [cytosol] → ADP [cytosol] + H+ [cytosol] + Pi [cytosol] + Deoxycholic acid-24glucuronide, CDA-24G [extracellular] | several | - | ABCC2 or ABCG2 or ABCC3 or ABCB11 | 10529008, 25210150
DCA24Gtr: Glucuronidated Compound Transport (DCA-24g) | Deoxycholic acid-24glucuronide, CDA-24G [cytosol] ⇌ Deoxycholic acid-24glucuronide, CDA-24G [endoplasmic reticulum] | several | - | - | -
DCA3Gte: Glucuronidated bile acid excretion (DCA-3G) | ATP [cytosol] + H2O [cytosol] + Deoxycholic acid-3glucuronide, CDA-3G [cytosol] → ADP [cytosol] + H+ [cytosol] + Pi [cytosol] + Deoxycholic acid-3glucuronide, CDA-3G [extracellular] | several | - | ABCC2 or ABCG2 or ABCC3 or ABCB11 | 10529008, 25210150
DCA3Gtr: Glucuronidated Compound Transport (DCA-3G) | Deoxycholic acid-3glucuronide, CDA-3G [cytosol] ⇌ Deoxycholic acid-3glucuronide, CDA-3G [endoplasmic reticulum] | several | - | - | -
HCA24Gte: Glucuronidated bile acid excretion (HCA-24G) | ATP [cytosol] + H2O [cytosol] + Hyocholic acid-24glucuronide, HCA-24G [cytosol] → ADP [cytosol] + H+ [cytosol] + Pi [cytosol] + Hyocholic acid-24glucuronide, HCA-24G [extracellular] | several | - | ABCC2 or ABCG2 or ABCC3 or ABCB11 | 10529008, 25210150
HCA24Gtr: Glucuronidated Compound Transport (HCA-24G) | Hyocholic acid-24glucuronide, HCA-24G [cytosol] ⇌ Hyocholic acid-24glucuronide, HCA-24G [endoplasmic reticulum] | several | - | - | -
HCA6Gte: Glucuronidated bile acid excretion (HCA-6G) | ATP [cytosol] + H2O [cytosol] + Hyocholic acid-6glucuronide, HCA-6G [cytosol] → ADP [cytosol] + H+ [cytosol] + Pi [cytosol] + Hyocholic acid-6glucuronide, HCA-6G [extracellular] | several | - | ABCC2 or ABCG2 or ABCC3 or ABCB11 | 10529008, 25210150
HCA6Gtr: Glucuronidated Compound Transport (HCA-6G) | Hyocholic acid-6glucuronide, HCA-6G [cytosol] ⇌ Hyocholic acid-6glucuronide, HCA-6G [endoplasmic reticulum] | several | - | - | -
HDCA24Gte: Glucuronidated bile acid excretion (HDCA-24G) | ATP [cytosol] + H2O [cytosol] + Hyodeoxycholic acid-24glucuronide, HDCA-24G [cytosol] → ADP [cytosol] + H+ [cytosol] + Pi [cytosol] + Hyodeoxycholic acid-24glucuronide, HDCA-24G [extracellular] | several | - | ABCC2 or ABCG2 or ABCC3 or ABCB11 | 10529008, 25210150
HDCA24Gtr: Glucuronidated Compound Transport (HDCA-24G) | Hyodeoxycholic acid-24glucuronide, HDCA-24G [cytosol] ⇌ Hyodeoxycholic acid-24glucuronide, HDCA-24G [endoplasmic reticulum] | several | - | - | -
HDCA6Gte: Glucuronidated bile acid excretion (HDCA-6G) | ATP [cytosol] + H2O [cytosol] + Hyodeoxycholic acid-6glucuronide, HDCA-6G [cytosol] → ADP [cytosol] + H+ [cytosol] + Pi [cytosol] + Hyodeoxycholic acid-6glucuronide, HDCA-6G [extracellular] | several | - | ABCC2 or ABCG2 or ABCC3 or ABCB11 | 10529008, 25210150
HDCA6Gtr: Glucuronidated Compound Transport (HDCA-6G) | Hyodeoxycholic acid-6glucuronide, HDCA-6G [cytosol] ⇌ Hyodeoxycholic acid-6glucuronide, HDCA-6G [endoplasmic reticulum] | several | - | - | -
LCA24Gte: Glucuronidated bile acid excretion (LCA-24G) | ATP [cytosol] + H2O [cytosol] + Lithocholic acid-24glucuronide, CDCA-24G [cytosol] → ADP [cytosol] + H+ [cytosol] + Pi [cytosol] + Lithocholic acid-24glucuronide, CDCA-24G [extracellular] | several | - | ABCC2 or ABCG2 or ABCC3 or ABCB11 | 10529008, 25210150
LCA24Gtr: Glucuronidated Compound Transport (LCA-24G) | Lithocholic acid-24glucuronide, CDCA-24G [cytosol] ⇌ Lithocholic acid-24glucuronide, CDCA-24G [endoplasmic reticulum] | several | - | - | -
LCA3Gte: Glucuronidated bile acid excretion (LCA-3G) | ATP [cytosol] + H2O [cytosol] + Lithocholic acid-3glucuronide, CDCA-3G [cytosol] → ADP [cytosol] + H+ [cytosol] + Pi [cytosol] + Lithocholic acid-3glucuronide, CDCA-3G [extracellular] | several | - | ABCC2 or ABCG2 or ABCC3 or ABCB11 | 10529008, 25210150
LCA3Gtr: Glucuronidated Compound Transport (LCA-3G) | Lithocholic acid-3glucuronide, CDCA-3G [cytosol] ⇌ Lithocholic acid-3glucuronide, CDCA-3G [endoplasmic reticulum] | several | - | - | -
M02155tr: Bile salt transport (hyodeoxycholic acid) | hyodeoxycholate [cytosol] ⇌ hyodeoxycholate [endoplasmic reticulum] | several | - | - | 15975683
1A25HVITD2tm | 1-alpha,25-dihydroxyvitamin D2 [mitochondria] ⇌ 1-alpha,25-dihydroxyvitamin D2 [cytosol] | several | - | - | -
1A25HVITD2t | 1-alpha,25-dihydroxyvitamin D2 [cytosol] ⇌ 1-alpha,25-dihydroxyvitamin D2 [extracellular] | several | - | - | -
GLACtm | D-glucurono-6,3-lactone [cytosol] ⇌ D-glucurono-6,3-lactone [mitochondria] | several | - | - | -
PIt2mi | H+ [inner mitochondria] + Pi [inner mitochondria] → H+ [mitochondria] + Pi [mitochondria] | several | - | SLC25A3 | -
Htmi | H+ [inner mitochondria] → H+ [mitochondria] | several | - | UCP2 or UCP1 or UCP3 or SLC25A14 or SLC25A27 | -
HMR_10023 | biomass [cytosol] → biomass [extracellular] | several | - | - | -
HMR_10040: acyl-CoA pool transport (Cytosol to Peroxisome) | acyl-CoA pool [cytosol] ⇌ acyl-CoA pool [peroxisome] | several | - | - | -
HMR_10042: TAG-chylomicron pool transport (Cytosol to Extracellular) | TAG-chylomicron pool [cytosol] → TAG-chylomicron pool [extracellular] | several | - | - | -
HMR_10043: TAG-chylomicron pool transport (Cytosol to Lysosome) | TAG-chylomicron pool [cytosol] ⇌ TAG-chylomicron pool [lysosome] | several | - | - | -
HMR_10044: 1,2-diacylglycerol-LD-PC pool transport(Cytosol to Golgi apparatus) | 1,2-diacylglycerol-LD-PC pool [cytosol] ⇌ 1,2-diacylglycerol-LD-PC pool [Golgi apparatus] | several | - | - | -
HMR_10045: 1,2-diacylglycerol-LD-PC pool transport(Cytosol to Nucleus) | 1,2-diacylglycerol-LD-PC pool [cytosol] ⇌ 1,2-diacylglycerol-LD-PC pool [nucleus] | several | - | - | -
HMR_10046: 1,2-diacylglycerol-LD-PC pool transport(Cytosol to | 1,2-diacylglycerol-LD-PC pool [cytosol] → 1,2-diacylglycerol-LD-PC pool [extracellular] | several | - | - | -
HMR_10048: 1,2-diacylglycerol-LD-PI pool transport(Cytosol to Extracellular) | 1,2-diacylglycerol-LD-PI pool [cytosol] ⇌ 1,2-diacylglycerol-LD-PI pool [nucleus] | several | - | - | -
HMR_10049: CDP-diacylglycerol-CL pool transport(Cytosol to Mitochondria) | CDP-diacylglycerol-CL pool [cytosol] ⇌ CDP-diacylglycerol-CL pool [mitochondria] | several | - | - | -
HMR_10050: fatty acid-chylomicron pool transport(Cytosol to Extracellular) | fatty acid-chylomicron pool [cytosol] → fatty acid-chylomicron pool [extracellular] | several | - | - | -
HMR_10051: fatty acid-VLDL pool transport(Cytosol to Extracellular) | fatty acid-VLDL pool [cytosol] → fatty acid-VLDL pool [extracellular] | several | - | - | -
HMR_10053: phosphatidate-LD-PI pool transport(Cytosol to Mitochondria) | phosphatidate-LD-PI pool [cytosol] ⇌ phosphatidate-LD-PI pool [mitochondria] | several | - | - | -
HMR_10054: phosphatidate-LD-PI pool transport(Cytosol to Endoplasmic reticulum) | phosphatidate-LD-PI pool [cytosol] ⇌ phosphatidate-LD-PI pool [endoplasmic reticulum] | several | - | - | -
HMR_10055: phosphatidate-LD-PI pool transport (Cytosol to Golgi apparatus) | phosphatidate-LD-PI pool [cytosol] ⇌ phosphatidate-LD-PI pool [Golgi apparatus] | several | - | - | -
HMR_10056: phosphatidate-LD-PS pool transport (Cytosol to Endoplasmic reticulum) | phosphatidate-LD-PS pool [cytosol] ⇌ phosphatidate-LD-PS pool [endoplasmic reticulum] | several | - | - | -
HMR_10057: phosphatidate-LD-PS pool transport (Cytosol to Golgi apparatus) | phosphatidate-LD-PS pool [cytosol] ⇌ phosphatidate-LD-PS pool [Golgi apparatus] | several | - | - | -
HMR_10058: protein transport (Cytosol to Endoplasmic reticulum) | [protein] [cytosol] ⇌ [protein] [endoplasmic reticulum] | several | - | - | -
HMR_10059: N-formyl-L-glutamate transport (Cytosol to Extracellular) | N-formyl-L-glutamate [cytosol] → N-formyl-L-glutamate [extracellular] | several | - | - | -
HMR_10073 | ATP [cytosol] + H2O [cytosol] + alpha-muricholic acid [cytosol] → ADP [cytosol] + H+ [cytosol] + Pi [cytosol] + alpha-muricholic acid [extracellular] | several | - | ABCC3 or ABCB11 | 2018466, 6861760
HMR_10075 | ATP [cytosol] + H2O [cytosol] + beta-muricholic acid [cytosol] → ADP [cytosol] + H+ [cytosol] + Pi [cytosol] + beta-muricholic acid [extracellular] | several | - | ABCC3 or ABCB11 | 2018466, 6861760
HMR_10079 | ATP [cytosol] + H2O [cytosol] + tauro-alpha-muricholic acid [cytosol] → ADP [cytosol] + H+ [cytosol] + Pi [cytosol] + tauro-alpha-muricholic acid [extracellular] | several | - | ABCC3 or ABCB11 | 17404808, 19498215
HMR_10100 | ATP [cytosol] + H2O [cytosol] + taurodehydrocholic acid [cytosol] → ADP [cytosol] + H+ [cytosol] + Pi [cytosol] + taurodehydrocholic acid [extracellular] | several | - | ABCC3 or ABCB11 | 17404808, 19498215
HMR_10101 | ATP [cytosol] + H2O [cytosol] + taurohyocholic acid [cytosol] → ADP [cytosol] + H+ [cytosol] + Pi [cytosol] + taurohyocholic acid [extracellular] | several | - | ABCC3 or ABCB11 | 17404808, 19498215
HMR_10102 | ATP [cytosol] + H2O [cytosol] + glycohyocholic acid [cytosol] → ADP [cytosol] + H+ [cytosol] + Pi [cytosol] + glycohyocholic acid [extracellular] | several | - | ABCC3 or ABCB11 | 17404808, 19498215
HMR_10104 | ATP [cytosol] + H2O [cytosol] + murideoxycholic acid [cytosol] → ADP [cytosol] + H+ [cytosol] + Pi [cytosol] + murideoxycholic acid [extracellular] | several | - | ABCC3 or ABCB11 | 17404808, 19498215
HMR_10109 | ATP [cytosol] + H2O [cytosol] + glycodehydrocholic acid [cytosol] → ADP [cytosol] + H+ [cytosol] + Pi [cytosol] + glycodehydrocholic acid [extracellular] | several | - | ABCC3 or ABCB11 | 17404808, 19498215
HMR_10115 | ATP [cytosol] + H2O [cytosol] + tauro-beta-muricholic acid [cytosol] → ADP [cytosol] + H+ [cytosol] + Pi [cytosol] + tauro-beta-muricholic acid [extracellular] | several | - | ABCC3 or ABCB11 | 17404808, 19498215
HMR_10117 | ATP [cytosol] + H2O [cytosol] + tauro-omega-muricholic acid [cytosol] → ADP [cytosol] + H+ [cytosol] + Pi [cytosol] + tauro-omega-muricholic acid [extracellular] | several | - | ABCC3 or ABCB11 | 17404808, 19498215
HMR_10126 | ATP [cytosol] + H2O [cytosol] + glycohyodeoxycholic acid [cytosol] → ADP [cytosol] + H+ [cytosol] + Pi [cytosol] + glycohyodeoxycholic acid [extracellular] | several | - | ABCC3 or ABCB11 | 17404808, 19498215
HMR_0025 | activation-ppara [nucleus] → activation-ppara [cytosol] | several | - | ME1 or PLIN2 or TIAM2 or GLIPR1 or HMGCS1 or TXNRD1 or SLC27A1 or TRIB3 or RGL1 or NPAS2 or TNFRSF21 or SULT2A1 or LOC514658 | 12505311, 14999402, 19710929, 17604218, 16476485, 18288277, 16503871, 10529898, 11330046
HMR_0026 | activation-ppara [cytosol] → activation-ppara [endoplasmic reticulum] | several | - | CYP1A1 or CYP7A1 or HMGCR or FDFT1 or FADS1 | 12505311, 14999402, 19710929, 17604218, 16476485, 18288277, 16503871, 10529898, 11330046
HMR_0027 | activation-ppara [cytosol] → activation-ppara [mitochondria] | several | - | HMGCS2 or ALAS1 or ACSL1 or CPT2 or CPT1A or ACADM | 12505311, 14999402, 19710929, 17604218, 16476485, 18288277, 16503871, 10529898, 11330046
HMR_0028 | activation-ppara [cytosol] → activation-ppara [peroxisome] | several | - | PEX11A or ENSBTAG00000022427 or ACOX1 | 12505311, 14999402, 19710929, 17604218, 16476485, 18288277, 16503871, 10529898, 11330046
HMR_0029 | activation-ppara [cytosol] → activation-ppara [extracellular] | several | - | ENSBTAG00000002258 or ANGPTL4 or ABCB4 or CCN2 or APOA2 or AGT or LOC518526 or CD36 or APOA5 or ABCA1 or ENSBTAG00000047646 | 12505311, 14999402, 19710929, 17604218, 16476485, 18288277, 16503871, 10529898, 11330046
HMR_0030 | activation-ppara [cytosol] → activation-ppara [nucleus] | several | - | PLTP or ENSBTAG00000002258 or ANGPTL4 or HMGCS2 or ACSL1 or PNPLA2 or ABCB4 or PLIN2 or PEX11A or SREBF1 or APOA2 or FAS or MTTP or LPL or PDK4 or LOC518526 or CPT2 or PLIN1 or SLC27A4 or FADS2 or FASN or GPD1 or SLC27A1 or ACACA or CD36 or FABP1 or EHHADH or APOA5 or ABCA1 or CPT1A or FADS1 or ENSBTAG00000022427 or SULT2A1 or ACADM or DGAT1 or ARHGDIG or ACOX1 or ENSBTAG00000032944 or LOC514658 or ENSBTAG00000040536 or CIDEA or ENSBTAG00000047646 or SCD | 12505311, 14999402, 19710929, 17604218, 16476485, 18288277, 16503871, 10529898, 11330046
HMR_9580 | Ca2+ [cytosol] + 4 Li+ [extracellular] → Ca2+ [extracellular] + 4 Li+ [cytosol] | several | - | SLC8B1 | -
NCNt: Na+/Ca2+-NH4+ Antiport | Ca2+ [extracellular] + 4 Na+ [cytosol] + NH4+ [extracellular] ⇌ Ca2+ [cytosol] + 4 Na+ [extracellular] + NH4+ [cytosol] | several | - | SLC24A1 or SLC24A2 | 10484410, 10662833, 11294880, 12379639, 14770312, 9478004
HMR_7629 | ATP [cytosol] + 2 Ca2+ [cytosol] + H2O [cytosol] → ADP [cytosol] + 2 Ca2+ [extracellular] + H+ [cytosol] + Pi [cytosol] | several | 3.6.3.8 | ATP2B3 or ATP2C2 or ATP2B2 or ATP2A2 or ATP2A1 or ATP2B1 or ATP2C1 or ATP2B4 or ATP2A3 | -
HMCARNt: Transport of Homocarnosine | Ca2+ [cytosol] + H+ [extracellular] + homocarnosine [cytosol] ⇌ Ca2+ [extracellular] + H+ [cytosol] + homocarnosine [extracellular] | several | - | - | 24514908
CA2t: Calcium (Ca+2) Transport via Diffusion (Extracellular to Cytosol) | Ca2+ [extracellular] ⇌ Ca2+ [cytosol] | several | 3.6.3.8 | - | 21749716
HMR_7630 | Ca2+ [cytosol] + 3 Na+ [extracellular] → Ca2+ [extracellular] + 3 Na+ [cytosol] | several | - | SLC8A2 or SLC8A1 or SLC8A3 | -
HMR_7631 | Ca2+ [cytosol] + K+ [cytosol] + 4 Na+ [extracellular] → Ca2+ [extracellular] + K+ [extracellular] + 4 Na+ [cytosol] | several | - | SLC24A5 or SLC24A4 or SLC24A3 or SLC24A1 or SLC24A2 | -
HMR_7632 | Ca2+ [cytosol] + 4 Na+ [extracellular] + NH3 [cytosol] → Ca2+ [extracellular] + 4 Na+ [cytosol] + NH3 [extracellular] | several | - | SLC24A1 or SLC24A2 | -
CAATPS: Ca ATPase | ATP [cytosol] + Ca2+ [cytosol] + H2O [cytosol] → ADP [cytosol] + Ca2+ [extracellular] + H+ [extracellular] + Pi [cytosol] | several | 3.6.3.6 | ATP2B3 or ATP2B2 or ATP2B1 or ATP2B4 | 7876199, 8396145
HMR_9581: HMR 9581 | guanidine [cytosol] ⇌ guanidine [extracellular] | several | - | SLC22A1 or SLC22A3 | -
HMR_9582: HMR 9582 | guanidine [extracellular] + H+ [extracellular] → guanidine [cytosol] + H+ [cytosol] | several | - | SLC47A2 or SLC47A1 | -
HMR_9583: HMR 9583 | metformin [cytosol] ⇌ metformin [extracellular] | several | - | SLC22A1 or SLC22A2 | -
HMR_9584: HMR 9584 | H+ [extracellular] + metformin [extracellular] → H+ [cytosol] + metformin [cytosol] | several | - | SLC47A2 or SLC47A1 | -
HMR_0018 | cholesterol [cytosol] ⇌ cholesterol [extracellular] | several | - | NPC1L1 | -
HMR_0019: HMR 0019 | cholesterol-ester pool [extracellular] → cholesterol-ester pool [lysosome] | several | - | SCARB1 | -
HMR_3597: HMR 3597 | cholesterol-ester pool [lysosome] → cholesterol-ester pool [endoplasmic reticulum] | several | - | - | -
HMR_0020: HMR 0020 | cholesterol-ester pool [cytosol] ⇌ cholesterol-ester pool [endoplasmic reticulum] | several | - | - | -
HMR_0444 | glycerol [cytosol] ⇌ glycerol [extracellular] | several | - | AQP3 or AQP7 | 9124577
H2OGLYAQPt: Water And Glycerol Transport by Aqp | glycerol [extracellular] + H2O [extracellular] ⇌ glycerol [cytosol] + H2O [cytosol] | several | - | AQP10 or AQP3 or AQP9 or AQP7 | -
HMR_0446 | glycerol [cytosol] ⇌ glycerol [mitochondria] | several | - | - | 9124577
HMR_0469: HMR 0469 | ATP [cytosol] + H2O [cytosol] + PE-LD pool [cytosol] → ADP [cytosol] + H+ [cytosol] + PE-LD pool [extracellular] + Pi [cytosol] | several | - | - | 12663868, 16622704, 17404808
PEFLIP: Phosphatidylethanolamine Flippase | ATP [cytosol] + H2O [cytosol] + PE-LD pool [extracellular] → ADP [cytosol] + H+ [cytosol] + PE-LD pool [cytosol] + Pi [cytosol] | several | 3.6.3.1 | ABCB4 or ATP8A1 or ATP10A | 10198212, 10856717, 11353404
HMR_8528 | PE-LD pool [cytosol] ⇌ PE-LD pool [mitochondria] | several | - | - | -
HMR_8527 | PE-LD pool [cytosol] ⇌ PE-LD pool [Golgi apparatus] | several | - | - | -
PEFLIPm: Phosphatidylethanolamine Flippase | ATP [cytosol] + H2O [cytosol] + PE-LD pool [cytosol] → ADP [cytosol] + H+ [cytosol] + PE-LD pool [mitochondria] + Pi [cytosol] | several | 3.6.3.1 | ATP8A1 or ATP10A | 10198212, 10856717, 11353404
PEt: Phosphatidylethanolamine Transport | PE-LD pool [extracellular] ⇌ PE-LD pool [cytosol] | several | 2.3.1.12 | - | 11591435, 12814641, 15599942, 1679347, 7487879, 8188243
HMR_1086 | leukotriene E4 [cytosol] ⇌ leukotriene E4 [extracellular] | several | - | ENSBTAG00000000518 or SLC22A10 or LOC526757 or LOC520237 or ENSBTAG00000050277 | 12883891, 12856180, 11023036, 1554704, 18021224, 4553030, 793184, 8725559, 8781017, 12739169
HMR_1910 | ATP [endoplasmic reticulum] + cholesterol [endoplasmic reticulum] + H2O [endoplasmic reticulum] → ADP [endoplasmic reticulum] + cholesterol [cytosol] + H+ [endoplasmic reticulum] + Pi [endoplasmic reticulum] | several | - | - | 15209530
HMR_1911 | ATP [cytosol] + cholesterol [cytosol] + H2O [cytosol] → ADP [cytosol] + cholesterol [extracellular] + H+ [cytosol] + Pi [cytosol] | several | - | (ABCG5 and ABCG8) or ABCA1 or ABCG1 | 12663868, 16622704, 17404808
HMR_1919 | cholesterol + PAPS → cholesterol-sulfate + H+ + PAP | cytosol | 2.8.2.2 | LOC112446736 or SULT1C4 or SULT2B1 or ENSBTAG00000050815 | -
HMR_7949: HMR 7949 | cholesterol-sulfate [cytosol] ⇌ cholesterol-sulfate [endoplasmic reticulum] | several | - | - | -
CHSTEROLSte: Transport of Cholesterol Sulfate, Extracellular Space, within Lipoproteins | cholesterol-sulfate [cytosol] → cholesterol-sulfate [extracellular] | several | - | - | 10998465
HMR_1915 | cholesterol [cytosol] ⇌ cholesterol [mitochondria] | several | - | - | -
HMR_5046 | cholesterol [lysosome] ⇌ cholesterol [mitochondria] | several | - | ENSBTAG00000011729 | -
CHSTEROLt2: Cholesterol Intracellular Transport | cholesterol [endoplasmic reticulum] ⇌ cholesterol [mitochondria] | several | - | - | 12370263, 12770731
HMR_1917 | cholesterol [cytosol] ⇌ cholesterol [lysosome] | several | - | HDLBP or NPC1 | -
HMR_5045 | cholesterol [lysosome] ⇌ cholesterol [endoplasmic reticulum] | several | - | - | -
HMR_1530 | cholesterol [cytosol] ⇌ cholesterol [endoplasmic reticulum] | several | - | - | -
r0924: ATP-Binding Cassette (ABC) Tcdb:3.A.1.204.5 | ATP [endoplasmic reticulum] + cholesterol [endoplasmic reticulum] + H2O [endoplasmic reticulum] → ADP [endoplasmic reticulum] + cholesterol [extracellular] + H+ [endoplasmic reticulum] + Pi [endoplasmic reticulum] | several | - | ABCG5 and ABCG8 | 15209530
HMR_1916: HMR 1916 | cholesterol [cytosol] ⇌ cholesterol [Golgi apparatus] | several | - | HDLBP or NPC1 | -
HMR_8661 | ATP [cytosol] + cholesterol [Golgi apparatus] + H2O [cytosol] → ADP [cytosol] + cholesterol [cytosol] + H+ [cytosol] + Pi [cytosol] | several | - | ABCA1 | -
HMR_4321 | fructose [cytosol] ⇌ fructose [extracellular] | several | - | SLC2A2 or SLC2A8 or SLC2A5 or SLC2A11 or LOC107131287 or SLC2A9 | 12750891
HMR_8872 | fructose [extracellular] + Na+ [extracellular] → fructose [cytosol] + Na+ [cytosol] | several | - | SLC5A9 | -
HMR_4861 | inositol [cytosol] ⇌ inositol [extracellular] | several | - | SLC2A13 | 10785372, 1313850, 1992775, 3085711, 7822436, 8240303
HMR_8912 | inositol [extracellular] + 2 Na+ [extracellular] → inositol [cytosol] + 2 Na+ [cytosol] | several | - | SLC5A11 | -
HMR_4860 | inositol [cytosol] → inositol [endoplasmic reticulum] | several | - | - | 10785372, 1313850, 1992775, 3085711, 7822436, 8240303
HMR_9611 | H+ [extracellular] + inositol [extracellular] → H+ [cytosol] + inositol [cytosol] | several | - | SLC2A13 | -
HMR_4958 | ribose [cytosol] ⇌ ribose [extracellular] | several | - | - | 15234337
RIBt2: Ribose Transport in via Proton Symporter | H+ [extracellular] + ribose [extracellular] → H+ [cytosol] + ribose [cytosol] | several | - | - | 15234337
HMR_4983 | Na+ [extracellular] + thymidine [extracellular] → Na+ [cytosol] + thymidine [cytosol] | several | - | SLC28A1 | 12856181, 10772724
HMR_5034 | thymidine [cytosol] ⇌ thymidine [extracellular] | several | - | SLC29A2 or SLC29A1 | 12838422, 12006583, 14747464, 16595656, 17187757, 17279066, 7479738
HMR_6356 | 2 Na+ [extracellular] + thymidine [extracellular] → 2 Na+ [cytosol] + thymidine [cytosol] | several | - | SLC28A3 | 12856181
HMR_5033 | thymidine [cytosol] ⇌ thymidine [mitochondria] | several | - | SLC29A1 | 12838422, 12006583, 14747464, 16595656, 17187757, 17279066, 7479738
HMR_7726 | thymidine [cytosol] ⇌ thymidine [lysosome] | several | - | SLC29A3 | -
THMDt2r: Thymidine Transport in via Proton Symport Reversible | H+ [extracellular] + thymidine [extracellular] ⇌ H+ [cytosol] + thymidine [cytosol] | several | - | SLC28A3 | -
HMR_4989 | nicotinate [cytosol] ⇌ nicotinate [extracellular] | several | - | - | 17928533
NACSMCTte: Nicotinate Transport by Smct1 | Na+ [extracellular] + nicotinate [extracellular] ⇌ Na+ [cytosol] + nicotinate [cytosol] | several | - | SLC5A8 | -
HMR_4992 | creatine [cytosol] ⇌ creatine [extracellular] | several | - | SLC6A8 | 11165387, 12110547, 12145274, 15918910, 3896131, 9386672
HMR_8429 | creatine [extracellular] + 2 Na+ [extracellular] → creatine [cytosol] + 2 Na+ [cytosol] | several | - | SLC6A8 | -
HMR_8428 | creatine [cytosol] → creatine [mitochondria] | several | - | - | -
HMR_4999 | histamine [cytosol] ⇌ histamine [extracellular] | several | - | SLC22A1 or SLC22A2 or SLC22A3 | 12883891
SAMHISTAe: S-Adenosyl-L-Methionine:Histamine N-Tele-Methyltransferase, Extracellular | histamine + SAM → H+ + SAH + N-methylhistamine | extracellular | - | HNMT | 12358773
HMR_5003 | cytidine [cytosol] ⇌ cytidine [extracellular] | several | - | SLC29A2 or SLC29A1 | 12838422, 12006583, 14747464, 16595656, 17187757, 17279066, 7479738
HMR_5038 | cytidine [extracellular] + Na+ [extracellular] → cytidine [cytosol] + Na+ [cytosol] | several | - | SLC28A1 | 12856181, 10772724
HMR_7723 | cytidine [cytosol] ⇌ cytidine [mitochondria] | several | - | SLC29A1 | -
HMR_8447 | cytidine [cytosol] ⇌ cytidine [nucleus] | several | - | - | -
HMR_7722 | cytidine [cytosol] ⇌ cytidine [lysosome] | several | - | SLC29A3 | -
CYTDt2r: Cytidine Transport in via Proton Symport, Reversible | cytidine [extracellular] + H+ [extracellular] ⇌ cytidine [cytosol] + H+ [cytosol] | several | - | SLC28A3 | -
HMR_6361 | cytidine [extracellular] + 2 Na+ [extracellular] → cytidine [cytosol] + 2 Na+ [cytosol] | several | - | SLC28A3 | 12856181
HMR_5008 | deoxyuridine [cytosol] ⇌ deoxyuridine [extracellular] | several | - | SLC29A2 or SLC29A1 | 12838422, 12006583, 14747464, 16595656, 17187757, 17279066, 7479738
HMR_6352 | deoxyuridine [extracellular] + Na+ [extracellular] → deoxyuridine [cytosol] + Na+ [cytosol] | several | - | SLC28A2 or SLC28A3 or SLC28A1 | 12856181, 10772724
HMR_8868 | deoxyuridine [cytosol] ⇌ deoxyuridine [nucleus] | several | - | - | -
HMR_6362: HMR 6362 | deoxyuridine [extracellular] + 2 Na+ [extracellular] → deoxyuridine [cytosol] + 2 Na+ [cytosol] | several | - | SLC28A3 | 12856181
HMR_5013 | spermine [cytosol] ⇌ spermine [extracellular] | several | - | SLC22A1 | 1526979
SPRMt2r: Spermine Transport via Proton Antiport | H+ [cytosol] + spermine [extracellular] ⇌ H+ [extracellular] + spermine [cytosol] | several | - | - | 21749716
HMR_6928 | spermine [cytosol] ⇌ spermine [peroxisome] | several | - | - | -
HMR_5021 | ascorbate [extracellular] + Na+ [extracellular] → ascorbate [cytosol] + Na+ [cytosol] | several | - | SLC23A1 or SLC23A2 | 14977409
HMR_8618 | ascorbate [cytosol] ⇌ ascorbate [extracellular] | several | - | - | -
HMR_6275 | ascorbate [extracellular] + 2 Na+ [extracellular] → ascorbate [cytosol] + 2 Na+ [cytosol] | several | - | SLC23A1 or SLC23A2 | 12845532
ASCBSVCTtc: Transport of L-Ascorbate by Svct1 Or Svct2 Transporter | ascorbate [extracellular] + ATP [cytosol] + H2O [cytosol] + 2 Na+ [extracellular] → ADP [cytosol] + ascorbate [cytosol] + H+ [cytosol] + 2 Na+ [cytosol] + Pi [cytosol] | several | - | SLC23A1 or SLC23A2 | 18094143, 11396616, 17222174
HMR_5035 | uridine [cytosol] ⇌ uridine [extracellular] | several | - | SLC29A2 or SLC29A1 | 12838422, 12006583, 14747464, 16595656, 17187757, 17279066, 7479738
HMR_6351 | Na+ [extracellular] + uridine [extracellular] → Na+ [cytosol] + uridine [cytosol] | several | - | SLC28A2 or SLC28A1 | 12856181, 10772724
HMR_7719 | uridine [cytosol] ⇌ uridine [mitochondria] | several | - | SLC29A1 | -
HMR_8862 | uridine [cytosol] ⇌ uridine [nucleus] | several | - | - | -
HMR_7718 | uridine [cytosol] ⇌ uridine [lysosome] | several | - | SLC29A3 | -
URIt2r: Uridine Transport in via Proton Symport Reversible | H+ [extracellular] + uridine [extracellular] ⇌ H+ [cytosol] + uridine [cytosol] | several | - | SLC28A3 | -
HMR_6358 | 2 Na+ [extracellular] + uridine [extracellular] → 2 Na+ [cytosol] + uridine [cytosol] | several | - | SLC28A3 | 12856181
HMR_5039 | deoxyadenosine [extracellular] + Na+ [extracellular] → deoxyadenosine [cytosol] + Na+ [cytosol] | several | - | SLC28A1 | 12856181, 10772724
HMR_6367 | deoxyadenosine [cytosol] ⇌ deoxyadenosine [extracellular] | several | - | SLC29A2 or SLC29A1 | 12838422, 12006583, 14747464, 16595656, 17187757, 17279066, 7479738
HMR_6363: HMR 6363 | deoxyadenosine [extracellular] + 2 Na+ [extracellular] → deoxyadenosine [cytosol] + 2 Na+ [cytosol] | several | - | SLC28A3 | 12856181
HMR_5040 | deoxycytidine [extracellular] + Na+ [extracellular] → deoxycytidine [cytosol] + Na+ [cytosol] | several | - | SLC28A1 | 12856181, 10772724
HMR_6368 | deoxycytidine [cytosol] ⇌ deoxycytidine [extracellular] | several | - | SLC29A2 or SLC29A1 | 12838422, 12006583, 14747464, 16595656, 17187757, 17279066, 7479738
HMR_6364: HMR 6364 | deoxycytidine [extracellular] + 2 Na+ [extracellular] → deoxycytidine [cytosol] + 2 Na+ [cytosol] | several | - | SLC28A3 | 12856181
HMR_8475 | deoxycytidine [cytosol] ⇌ deoxycytidine [mitochondria] | several | - | SLC29A2 or SLC29A1 | 12838422, 12006583, 14747464, 16595656, 17187757, 17279066, 7479738
HMR_8476: HMR 8476 | deoxycytidine [cytosol] ⇌ deoxycytidine [nucleus] | several | - | SLC29A2 or SLC29A1 | 12838422, 12006583, 14747464, 16595656, 17187757, 17279066, 7479738
HMR_5041 | deoxyguanosine [extracellular] + Na+ [extracellular] → deoxyguanosine [cytosol] + Na+ [cytosol] | several | - | SLC28A2 | 12856181, 10772724
HMR_6366 | deoxyguanosine [cytosol] ⇌ deoxyguanosine [extracellular] | several | - | SLC29A2 or SLC29A1 | 12838422, 12006583, 14747464, 16595656, 17187757, 17279066, 7479738
HMR_6359: HMR 6359 | deoxyguanosine [extracellular] + 2 Na+ [extracellular] → deoxyguanosine [cytosol] + 2 Na+ [cytosol] | several | - | SLC28A3 | 12856181
HMR_4997 | deoxyguanosine [cytosol] → deoxyguanosine [mitochondria] | several | - | SLC29A2 or SLC29A1 | 12006583, 16595656, 17187757, 3566277
HMR_5444 | ATP [cytosol] + H2O [cytosol] + S-glutathionyl-2-4-dinitrobenzene [cytosol] → ADP [cytosol] + H+ [cytosol] + Pi [cytosol] + S-glutathionyl-2-4-dinitrobenzene [extracellular] | several | - | ABCC5 | -
HMR_5445 | ATP [cytosol] + H2O [cytosol] + S-glutathionyl-ethacrynic acid [cytosol] → ADP [cytosol] + H+ [cytosol] + Pi [cytosol] + S-glutathionyl-ethacrynic acid [extracellular] | several | - | ABCC5 | -
HMR_5987 | Fe2+ [extracellular] + H+ [extracellular] → Fe2+ [cytosol] + H+ [cytosol] | several | - | LOC112441543 or SLC40A1 or SLC11A1 or LOC512464 or SLC11A2 | 14530970
HMR_9197 | Fe2+ [cytosol] → Fe2+ [extracellular] | several | - | SLC40A1 | -
HMR_5420 | Fe2+ [cytosol] → Fe2+ [mitochondria] | several | - | SLC25A28 or SLC25A37 | -
FE2tm: Transport of Iron (Fe2+), Mitochondrial | Fe2+ [cytosol] + H+ [inner mitochondria] → Fe2+ [mitochondria] + H+ [mitochondria] | several | - | - | 10383398, 12755454
HMR_5989 | H+ [extracellular] + zinc [extracellular] → H+ [cytosol] + zinc [cytosol] | several | - | SLC39A2 or SLC39A6 or LOC112441543 or SLC39A5 or SLC39A8 or SLC39A1 or SLC7A6 or SLC39A10 or SLC39A3 or SLC39A14 or LOC512464 or SLC11A2 or SLC39A4 | 14530970
HMR_6370 | zinc [cytosol] → zinc [extracellular] | several | - | SLC30A1 | 12748859
HMR_9199 | zinc [cytosol] → zinc [Golgi apparatus] | several | - | SLC30A6 or SLC30A7 | -
HMR_9200 | zinc [cytosol] ⇌ zinc [endoplasmic reticulum] | several | - | SLC39A7 | -
HMR_6059 | H+ [extracellular] + thiamin [extracellular] → H+ [cytosol] + thiamin [cytosol] | several | - | SLC19A2 or SLC19A3 | 14770311
THMt2m: Thiamine Transport in via Proton Symport, Mitochondrial | thiamin [cytosol] + H+ [inner mitochondria] → H+ [mitochondria] + thiamin [mitochondria] | several | 2.3.1.21 | - | 12014993
THMATPe: Transport of Thiamine | ATP [cytosol] + H2O [cytosol] + thiamin [cytosol] → ADP [cytosol] + H+ [cytosol] + Pi [cytosol] + thiamin [extracellular] | several | - | - | 10964259, 8254515
THMtrbc: Thiamine Transprot (Passive - Red Blood Cell) | thiamin [extracellular] ⇌ thiamin [cytosol] | several | - | - | 21749716
THMt3: Thiamine Transport in via Proton Antiport | H+ [cytosol] + thiamin [extracellular] ⇌ H+ [extracellular] + thiamin [cytosol] | several | - | SLC19A2 or SLC19A3 | -
HMR_6241 | noradrenaline [cytosol] ⇌ noradrenaline [extracellular] | several | - | SLC29A4 or SLC22A1 or SLC22A2 or SLC22A3 | 12883891
HMR_6242 | 2 Na+ [extracellular] + noradrenaline [extracellular] → 2 Na+ [cytosol] + noradrenaline [cytosol] | several | - | SLC6A2 or SLC6A3 | -
HMR_7637 | 2 ATP [cytosol] + 2 H2O [cytosol] + 3 noradrenaline [cytosol] → 2 ADP [cytosol] + 2 H+ [cytosol] + 3 noradrenaline [extracellular] + 2 Pi [cytosol] | several | - | SLC18A2 or SLC18A1 | -
HMR_9615: HMR 9615 | Na+ [extracellular] + noradrenaline [extracellular] → Na+ [cytosol] + noradrenaline [cytosol] | several | - | SLC6A2 or SLC6A3 | -
NRPPHRVESSEC: Secretion of Noradrenaline  via Secretory Vesicle (ATP Driven) | ATP [cytosol] + H2O [cytosol] + noradrenaline [cytosol] → ADP [cytosol] + H+ [cytosol] + noradrenaline [extracellular] + Pi [cytosol] | several | 2.7.7.18 | SLC18A2 or SLC18A1 | 12827358, 15383652
HMR_6243 | serotonin [cytosol] ⇌ serotonin [extracellular] | several | - | SLC29A4 or SLC22A1 or SLC22A2 or SLC22A3 | 12883891
HMR_6244 | 2 K+ [cytosol] + 2 Na+ [extracellular] + serotonin [extracellular] → 2 K+ [extracellular] + 2 Na+ [cytosol] + serotonin [cytosol] | several | - | SLC6A4 | -
SRTNENT4tc: Serotonin Transport by Ent4 | H+ [extracellular] + serotonin [extracellular] ⇌ H+ [cytosol] + serotonin [cytosol] | several | - | SLC29A4 | -
HMR_9612: HMR 9612 | Na+ [extracellular] + serotonin [extracellular] → Na+ [cytosol] + serotonin [cytosol] | several | - | - | -
HMR_6251 | LTD4 [cytosol] ⇌ LTD4 [extracellular] | several | - | - | 12883891, 12856180, 11023036, 1554704, 18021224, 4553030, 793184, 8725559, 8781017, 12739169
HMR_6253 | thromboxane B2 [cytosol] ⇌ thromboxane B2 [extracellular] | several | - | ENSBTAG00000000518 or SLC22A10 or LOC526757 or LOC520237 or ENSBTAG00000050277 | 12883891, 12856180, 11023036, 1554704, 18021224, 4553030, 793184, 8725559, 8781017, 12739169
HMR_6254 | leukotriene A4 [cytosol] ⇌ leukotriene A4 [extracellular] | several | - | ENSBTAG00000000518 or SLC22A10 or LOC526757 or LOC520237 or ENSBTAG00000050277 | 12883891, 12856180, 11023036, 1554704, 18021224, 4553030, 793184, 8725559, 8781017, 12739169
HMR_6255 | leukotriene B4 [cytosol] ⇌ leukotriene B4 [extracellular] | several | - | ENSBTAG00000000518 or SLC22A10 or LOC526757 or LOC520237 or ENSBTAG00000050277 | 12883891, 12856180, 11023036, 1554704, 18021224, 4553030, 793184, 8725559, 8781017, 12739169
HMR_6256 | leukotriene F4 [cytosol] ⇌ leukotriene F4 [extracellular] | several | - | ENSBTAG00000000518 or SLC22A10 or LOC526757 or LOC520237 or ENSBTAG00000050277 | 12883891, 12856180, 11023036, 1554704, 18021224, 4553030, 793184, 8725559, 8781017, 12739169
HMR_6257 | reverse triiodthyronine [cytosol] ⇌ reverse triiodthyronine [extracellular] | several | - | SLCO4A1 or SLCO1C1 or SLCO1B2 | 12883891, 12856180, 11023036, 1554704, 18021224, 4553030, 793184, 8725559, 8781017, 12739169